A KEGG organism pathway
Organism: Pseudoduganella albidiflava (Prokaryotes > Bacteria > Betaproteobacteria > Pseudoduganella)
The steps and any description are KEGG's general ones. This genome's genes are matched to them by orthology.
Only part of this genome's gene assignments is listed here.

Reaction sequence 1 (genes listed for only part of it):
Step 1: Acetyl-[acyl-carrier protein] + Malonyl-[acyl-carrier protein] => Acetoacetyl-[acp]. Reaction R04355.
Step 2: Acetoacetyl-[acp] <=> (3R)-3-Hydroxybutanoyl-[acyl-carrier protein]. Reaction R04533.
Step 3: (3R)-3-Hydroxybutanoyl-[acyl-carrier protein] <=> But-2-enoyl-[acyl-carrier protein]. (3R)-3-Hydroxybutanoyl-[acyl-carrier protein] <=> But-2-enoyl-[acyl-carrier protein] + H2O (R04428, EC 4.2.1.59). Catalysed by 3-hydroxyacyl-[acyl-carrier-protein] dehydratase: fabZ (EYF70_10150).
Step 4: But-2-enoyl-[acyl-carrier protein] <=> Butyryl-[acp]. Butyryl-[acp] + NAD+ <=> But-2-enoyl-[acyl-carrier protein] + NADH + H+ (R04429, EC 1.3.1.9). Catalysed by enoyl-[acyl-carrier protein] reductase I: fabI (EYF70_17890). Alternatively: Butyryl-[acp] + NADP+ <=> But-2-enoyl-[acyl-carrier protein] + NADPH + H+ (R04430, EC 1.3.1.10). Catalysed by enoyl-[acyl-carrier protein] reductase I: fabI.
Step 5: Butyryl-[acp] + Malonyl-[acyl-carrier protein] => 3-Oxohexanoyl-[acp]. Reaction R04952.
Step 6: 3-Oxohexanoyl-[acp] <=> (3R)-3-Hydroxyhexanoyl-[acyl-carrier protein]. Reaction R04953.
Step 7: (3R)-3-Hydroxyhexanoyl-[acyl-carrier protein] <=> trans-Hex-2-enoyl-[acp]. (3R)-3-Hydroxyhexanoyl-[acyl-carrier protein] <=> trans-Hex-2-enoyl-[acp] + H2O (R04954, EC 4.2.1.59). Catalysed by 3-hydroxyacyl-[acyl-carrier-protein] dehydratase: fabZ.
Step 8: trans-Hex-2-enoyl-[acp] <=> Hexanoyl-[acp]. Hexanoyl-[acp] + NAD+ <=> trans-Hex-2-enoyl-[acp] + NADH + H+ (R04955, EC 1.3.1.9). Catalysed by enoyl-[acyl-carrier protein] reductase I: fabI. Alternatively: Hexanoyl-[acp] + NADP+ <=> trans-Hex-2-enoyl-[acp] + NADPH + H+ (R04956, EC 1.3.1.10). Catalysed by enoyl-[acyl-carrier protein] reductase I: fabI.
Step 9: Hexanoyl-[acp] + Malonyl-[acyl-carrier protein] => 3-Oxooctanoyl-[acp]. Reaction R04957.
Step 10: 3-Oxooctanoyl-[acp] <=> (3R)-3-Hydroxyoctanoyl-[acyl-carrier protein]. Reaction R04536.
Step 11: (3R)-3-Hydroxyoctanoyl-[acyl-carrier protein] <=> trans-Oct-2-enoyl-[acp]. (3R)-3-Hydroxyoctanoyl-[acyl-carrier protein] <=> trans-Oct-2-enoyl-[acp] + H2O (R04537, EC 4.2.1.59). Catalysed by 3-hydroxyacyl-[acyl-carrier-protein] dehydratase: fabZ.
Step 12: trans-Oct-2-enoyl-[acp] <=> Octanoyl-[acp]. Octanoyl-[acp] + NAD+ <=> trans-Oct-2-enoyl-[acp] + NADH + H+ (R04958, EC 1.3.1.9). Catalysed by enoyl-[acyl-carrier protein] reductase I: fabI. Alternatively: Octanoyl-[acp] + NADP+ <=> trans-Oct-2-enoyl-[acp] + NADPH + H+ (R04959, EC 1.3.1.10). Catalysed by enoyl-[acyl-carrier protein] reductase I: fabI.
Step 13: Octanoyl-[acp] + Malonyl-[acyl-carrier protein] => 3-Oxodecanoyl-[acp]. Reaction R04960.
Step 14: 3-Oxodecanoyl-[acp] <=> (3R)-3-Hydroxydecanoyl-[acyl-carrier protein]. Reaction R04534.
Step 15: (3R)-3-Hydroxydecanoyl-[acyl-carrier protein] <=> trans-Dec-2-enoyl-[acp]. (3R)-3-Hydroxydecanoyl-[acyl-carrier protein] <=> trans-Dec-2-enoyl-[acp] + H2O (R04535, EC 4.2.1.59). Catalysed by 3-hydroxyacyl-[acyl-carrier-protein] dehydratase: fabZ.
Step 16: trans-Dec-2-enoyl-[acp] <=> Decanoyl-[acp]. Decanoyl-[acp] + NAD+ <=> trans-Dec-2-enoyl-[acp] + NADH + H+ (R04961, EC 1.3.1.9). Catalysed by enoyl-[acyl-carrier protein] reductase I: fabI. Alternatively: Decanoyl-[acp] + NADP+ <=> trans-Dec-2-enoyl-[acp] + NADPH + H+ (R04962, EC 1.3.1.10). Catalysed by enoyl-[acyl-carrier protein] reductase I: fabI.
Step 17: Decanoyl-[acp] + Malonyl-[acyl-carrier protein] => 3-Oxododecanoyl-[acp]. Reaction R04963.
Step 18: 3-Oxododecanoyl-[acp] <=> (3R)-3-Hydroxydodecanoyl-[acyl-carrier protein]. Reaction R04964.
Step 19: (3R)-3-Hydroxydodecanoyl-[acyl-carrier protein] <=> trans-Dodec-2-enoyl-[acp]. (3R)-3-Hydroxydodecanoyl-[acyl-carrier protein] <=> trans-Dodec-2-enoyl-[acp] + H2O (R04965, EC 4.2.1.59). Catalysed by 3-hydroxyacyl-[acyl-carrier-protein] dehydratase: fabZ.
Step 20: trans-Dodec-2-enoyl-[acp] <=> Dodecanoyl-[acyl-carrier protein]. Dodecanoyl-[acyl-carrier protein] + NAD+ <=> trans-Dodec-2-enoyl-[acp] + NADH + H+ (R04724, EC 1.3.1.9). Catalysed by enoyl-[acyl-carrier protein] reductase I: fabI. Alternatively: Dodecanoyl-[acyl-carrier protein] + NADP+ <=> trans-Dodec-2-enoyl-[acp] + NADPH + H+ (R04725, EC 1.3.1.10). Catalysed by enoyl-[acyl-carrier protein] reductase I: fabI.
Step 21: Dodecanoyl-[acyl-carrier protein] + Malonyl-[acyl-carrier protein] => 3-Oxotetradecanoyl-[acp]. Reaction R04726.
Step 22: 3-Oxotetradecanoyl-[acp] <=> (3R)-3-Hydroxytetradecanoyl-[acyl-carrier protein]. Reaction R04566.
Step 23: (3R)-3-Hydroxytetradecanoyl-[acyl-carrier protein] <=> trans-Tetradec-2-enoyl-[acp]. (3R)-3-Hydroxytetradecanoyl-[acyl-carrier protein] <=> trans-Tetradec-2-enoyl-[acp] + H2O (R04568, EC 4.2.1.59). Catalysed by 3-hydroxyacyl-[acyl-carrier-protein] dehydratase: fabZ.
Step 24: trans-Tetradec-2-enoyl-[acp] <=> Tetradecanoyl-[acp]. Tetradecanoyl-[acp] + NAD+ <=> trans-Tetradec-2-enoyl-[acp] + NADH + H+ (R04966, EC 1.3.1.9). Catalysed by enoyl-[acyl-carrier protein] reductase I: fabI. Alternatively: Tetradecanoyl-[acp] + NADP+ <=> trans-Tetradec-2-enoyl-[acp] + NADPH + H+ (R04967, EC 1.3.1.10). Catalysed by enoyl-[acyl-carrier protein] reductase I: fabI.
Step 25: Tetradecanoyl-[acp] + Malonyl-[acyl-carrier protein] => 3-Oxohexadecanoyl-[acp]. Reaction R04968.
Step 26: 3-Oxohexadecanoyl-[acp] <=> (3R)-3-Hydroxypalmitoyl-[acyl-carrier protein]. Reaction R04543.
Step 27: (3R)-3-Hydroxypalmitoyl-[acyl-carrier protein] <=> trans-Hexadec-2-enoyl-[acp]. (3R)-3-Hydroxypalmitoyl-[acyl-carrier protein] <=> trans-Hexadec-2-enoyl-[acp] + H2O (R04544, EC 4.2.1.59). Catalysed by 3-hydroxyacyl-[acyl-carrier-protein] dehydratase: fabZ.
Step 28: trans-Hexadec-2-enoyl-[acp] <=> Hexadecanoyl-[acp]. Hexadecanoyl-[acp] + NAD+ <=> trans-Hexadec-2-enoyl-[acp] + NADH + H+ (R04969, EC 1.3.1.9). Catalysed by enoyl-[acyl-carrier protein] reductase I: fabI. Alternatively: Hexadecanoyl-[acp] + NADP+ <=> trans-Hexadec-2-enoyl-[acp] + NADPH + H+ (R04970, EC 1.3.1.10). Catalysed by enoyl-[acyl-carrier protein] reductase I: fabI.

Further reactions:
Acetyl-CoA <=> Malonyl-CoA. ATP + Acetyl-CoA + HCO3- <=> ADP + Orthophosphate + Malonyl-CoA (R00742, EC 6.4.1.2). Catalysed by acetyl-CoA carboxylase, biotin carboxylase subunit: accC (EYF70_02180); acetyl-CoA carboxylase carboxyl transferase subunit alpha: EYF70_17450; acetyl-CoA carboxylase carboxyl transferase subunit beta: EYF70_05340.
Acetyl-CoA + Malonyl-[acyl-carrier protein] => Acetoacetyl-[acp]. Acetyl-CoA + Malonyl-[acyl-carrier protein] <=> Acetoacetyl-[acp] + CoA + CO2 (R10707, EC 2.3.1.180). Catalysed by 3-oxoacyl-[acyl-carrier-protein] synthase III: EYF70_07660.
(3R)-3-Hydroxyacyl-[acyl-carrier protein] <=> trans-2,3-Dehydroacyl-[acyl-carrier protein]. (3R)-3-Hydroxyacyl-[acyl-carrier protein] <=> trans-2,3-Dehydroacyl-[acyl-carrier protein] + H2O (R10208, EC 4.2.1.59). Catalysed by 3-hydroxyacyl-[acyl-carrier-protein] dehydratase: fabZ.
trans-2,3-Dehydroacyl-[acyl-carrier protein] <=> Acyl-[acyl-carrier protein]. Acyl-[acyl-carrier protein] + NAD+ <=> trans-2,3-Dehydroacyl-[acyl-carrier protein] + NADH + H+ (R01403, EC 1.3.1.9). Catalysed by enoyl-[acyl-carrier protein] reductase I: fabI.
trans-2,3-Dehydroacyl-[acyl-carrier protein] <=> Acyl-[acyl-carrier protein]. Acyl-[acyl-carrier protein] + NADP+ <=> trans-2,3-Dehydroacyl-[acyl-carrier protein] + NADPH + H+ (R01404, EC 1.3.1.10). Catalysed by enoyl-[acyl-carrier protein] reductase I: fabI.
(3R)-3-Hydroxyoctadecanoyl-[acyl-carrier protein] <=> (2E)-Octadecenoyl-[acp]. (3R)-3-Hydroxyoctadecanoyl-[acyl-carrier protein] <=> (2E)-Octadecenoyl-[acp] + H2O (R07764, EC 2.3.1.-, 4.2.1.-). Catalysed by 3-hydroxyacyl-[acyl-carrier-protein] dehydratase: fabZ.
(2E)-Octadecenoyl-[acp] <=> Octadecanoyl-[acyl-carrier protein]. (2E)-Octadecenoyl-[acp] + NADH + H+ <=> Octadecanoyl-[acyl-carrier protein] + NAD+ (R07765, EC 1.3.1.9). Catalysed by enoyl-[acyl-carrier protein] reductase I: fabI.

The pathway described above: Fatty acid biosynthesis - Pseudoduganella albidiflava
KEGG pathway mali00061
Class: Metabolism > Lipid metabolism

Modules complete in this genome:
Fatty acid biosynthesis, elongation (M00083)
